Organism: Homo sapiens

Components:
1. TAF4 (Transcription initiation factor TFIID subunit 4, UniProt O00268)
2. TAF1 (Transcription initiation factor TFIID subunit 1, UniProt P21675)
3. TAF6 (Transcription initiation factor TFIID subunit 6, UniProt P49848)
4. GTF2A1 (Transcription initiation factor IIA subunit 1, UniProt P52655)
5. TAF10 (Transcription initiation factor TFIID subunit 10, UniProt Q12962)
6. TAF5 (Transcription initiation factor TFIID subunit 5, UniProt Q15542)
7. TAF13 (Transcription initiation factor TFIID subunit 13, UniProt Q15543)
8. TAF11 (Transcription initiation factor TFIID subunit 11, UniProt Q15544)
9. TAF7 (Transcription initiation factor TFIID subunit 7, UniProt Q15545)
10. TAF12 (Transcription initiation factor TFIID subunit 12, UniProt Q16514)
11. TAF9 (Transcription initiation factor TFIID subunit 9, UniProt Q16594)
12. TAF7L (Transcription initiation factor TFIID subunit 7-like, UniProt Q5H9L4)
13. TAF3 (Transcription initiation factor TFIID subunit 3, UniProt Q5VWG9)
14. TAF2 (Transcription initiation factor TFIID subunit 2, UniProt Q6P1X5)
15. TAF8 (Transcription initiation factor TFIID subunit 8, UniProt Q7Z7C8)
16. TAF4B (Transcription initiation factor TFIID subunit 4B, UniProt Q92750)
17. SPATA25 (Spermatogenesis-associated protein 25, UniProt Q9BR10)
18. LMAN1L (Protein ERGIC-53-like, UniProt Q9HAT1)
19. TAF9B (Transcription initiation factor TFIID subunit 9B, UniProt Q9HBM6)

hu.MAP: huMAP3_14957.1
Evidence: machine learning method evidence used in automatic assertion (ECO:0008004)

Complex: Predicted complex GTF2A1-LMAN1L-SPATA25-TAF1 and others
Complex Portal accession: CPX-14776